Organism: Abyssogena phaseoliformis symbiont OG214, genome GCF_016592595.1 (Gammaproteobacteria); 9 of 11 orthologous groups of one pathway present.

- PrsA, Phosphoribosylpyrophosphate synthetase (COG0462; EC 2.7.6.1): CVPH_RS08200 (WP_201341256.1, 317 aa)
  D-ribose 5-phosphate + ATP = 5-phospho-alpha-D-ribose 1-diphosphate + AMP + H(+)
- HisG, ATP phosphoribosyltransferase (COG0040; EC 2.4.2.17): CVPH_RS03995 (WP_201342218.1, 205 aa)
  1-(5-phospho-beta-D-ribosyl)-ATP + diphosphate = 5-phospho-alpha-D-ribose 1-diphosphate + ATP
- HisI2, Phosphoribosyl-ATP pyrophosphohydrolase (COG0140; EC 3.6.1.31): CVPH_RS01425 (WP_201341767.1, 105 aa)
  1-(5-phospho-beta-D-ribosyl)-ATP + H2O = 1-(5-phospho-beta-D-ribosyl)-5'-AMP + diphosphate + H(+)
- HisI1, Phosphoribosyl-AMP cyclohydrolase (COG0139; EC 3.5.4.19): CVPH_RS01430 (WP_201341768.1, 126 aa)
  1-(5-phospho-beta-D-ribosyl)-5'-AMP + H2O = 1-(5-phospho-beta-D-ribosyl)-5-[(5-phospho-beta-D-ribosylamino)methylideneamino]imidazole-4-carboxamide
- HisA, Phosphoribosylformimino-5-aminoimidazole carboxamide ribonucleotide (ProFAR) isomerase (COG0106; EC 5.3.1.16): CVPH_RS07460 (WP_201341139.1, 243 aa)
  1-(5-phospho-beta-D-ribosyl)-5-[(5-phospho-beta-D-ribosylamino)methylideneamino]imidazole-4-carboxamide = 5-[(5-phospho-1-deoxy-D-ribulos-1-ylimino)methylamino]-1-(5-phospho-beta-D-ribosyl)imidazole-4-carboxamide
- HisF, Imidazole glycerol-phosphate, synthase subunit (COG0107; EC 4.3.2.10): CVPH_RS00170 (WP_201341557.1, 257 aa)
  5-[(5-phospho-1-deoxy-D-ribulos-1-ylimino)methylamino]-1-(5-phospho-beta-D-ribosyl)imidazole-4-carboxamide + L-glutamine = D-erythro-1-(imidazol-4-yl)glycerol 3-phosphate + 5-amino-1-(5-phospho-beta-D-ribosyl)imidazole-4-carboxamide + L-glutamate + H(+)
- HisH, Imidazole glycerol-phosphate synthase, glutamine amidotransferase subunit (COG0118; EC 4.3.2.10): CVPH_RS07265 (WP_201341107.1, 205 aa)
  5-[(5-phospho-1-deoxy-D-ribulos-1-ylimino)methylamino]-1-(5-phospho-beta-D-ribosyl)imidazole-4-carboxamide + L-glutamine = D-erythro-1-(imidazol-4-yl)glycerol 3-phosphate + 5-amino-1-(5-phospho-beta-D-ribosyl)imidazole-4-carboxamide + L-glutamate + H(+)
- HisB2, Imidazole glycerol-phosphate dehydratase (COG0131; EC 4.2.1.19): CVPH_RS07270 (WP_201341108.1, 193 aa)
  D-erythro-1-(imidazol-4-yl)glycerol 3-phosphate = 3-(imidazol-4-yl)-2-oxopropyl phosphate + H2O
- HisD, Histidinol dehydrogenase (COG0141; EC 1.1.1.23): CVPH_RS03990 (WP_201342217.1, 431 aa)
  L-histidinol + 2 NAD(+) + H2O = L-histidine + 2 NADH + 3 H(+)
Not found in this genome: HisB1/GmhB (COG0241), HIS2 (COG1387)

Pathway or system: Histidine biosynthesis.
